One subsystem of AGORA2 Morganella morganii FDAARGOS 172, a genome-scale metabolic model of Morganella morganii FDAARGOS 172, version 2.01: 66 reactions and 41 genes.
Reactions are grouped by the subsystem they have in other AGORA2 strains.

1. 2,3-Cyclic UMP 3-nucleotidohydrolase, EC 3.1.4.16
   2,3-cyclic UMP(1-) + H2O → 3-UMP(2-) + H+  (cytoplasm)
   Genes: Morganella_morganii_FDAARGOS_172__.RAST.CDS.458

2. 2,3-Cyclic CMP 3-nucleotidohydrolase, EC 3.1.4.16
   2,3-Cyclic CMP + H2O → 3-cmp + H+  (cytoplasm)
   Genes: Morganella_morganii_FDAARGOS_172__.RAST.CDS.458

3. 2,3-Cyclic AMP 3-nucleotidohydrolase, EC 3.1.4.16
   2,3-Cyclic AMP + H2O → 3-AMP(2-) + H+  (cytoplasm)
   Genes: Morganella_morganii_FDAARGOS_172__.RAST.CDS.458

4. 2,3-Cyclic GMP 3-nucleotidohydrolase, EC 3.1.4.16
   2,3-Cyclic GMP + H2O → 3-GMP + H+  (cytoplasm)
   Genes: Morganella_morganii_FDAARGOS_172__.RAST.CDS.458

5. Adenylate Kinase, EC 2.7.4.3
   AMP + ATP ⇌ 2 ADP  (cytoplasm)
   Genes: Morganella_morganii_FDAARGOS_172__.RAST.CDS.2459

6. Adenylate Cyclase, EC 4.6.1.1
   ATP → 3,5-cyclic AMP(1-) + Diphosphate  (cytoplasm)
   Genes: Morganella_morganii_FDAARGOS_172__.RAST.CDS.3067 or Morganella_morganii_FDAARGOS_172__.RAST.CDS.1531 or Morganella_morganii_FDAARGOS_172__.RAST.CDS.3777 or Morganella_morganii_FDAARGOS_172__.RAST.CDS.1531 or Morganella_morganii_FDAARGOS_172__.RAST.CDS.3777 or Morganella_morganii_FDAARGOS_172__.RAST.CDS.3067

7. ADPribose Diphosphatase, EC 3.6.1.13
   ADPribose + H2O → AMP + 2 H+ + alpha-D-Ribose 5-phosphate  (cytoplasm)
   Genes: Morganella_morganii_FDAARGOS_172__.RAST.CDS.3788

8. Adenylosuccinate Synthase, EC 6.3.4.4
   L-aspartate + GTP + IMP → N6-(1,2-Dicarboxyethyl)-AMP + GDP + 2 H+ + phosphate  (cytoplasm)
   Genes: Morganella_morganii_FDAARGOS_172__.RAST.CDS.3035

9. Ap4A hydrolase, EC 3.6.1.41
   P(1),P(4)-bis(5-adenosyl) tetraphosphate(4-) + H2O → 2 ADP + 2 H+  (cytoplasm)
   Genes: Morganella_morganii_FDAARGOS_172__.RAST.CDS.3799

10. 3, 5-Bisphosphate Nucleotidase, EC 3.1.3.7, 3.1.3.97
   H2O + adenosine 3,5-bismonophosphate(4-) → AMP + phosphate  (cytoplasm)
   Genes: Morganella_morganii_FDAARGOS_172__.RAST.CDS.3025

11. ATPcytidine 5-Phosphotransferase, EC 2.7.1.213, 2.7.1.48
   ATP + Cytidine → ADP + CMP + H+  (cytoplasm)
   Genes: Morganella_morganii_FDAARGOS_172__.RAST.CDS.521

12. cytidine kinase (GTP), EC 2.7.1.213, 2.7.1.48
   Cytidine + GTP → CMP + GDP + H+  (cytoplasm)
   Genes: Morganella_morganii_FDAARGOS_172__.RAST.CDS.521

13. Cytidylate Kinase (CMP), EC 2.7.4.14, 2.7.4.25
   ATP + CMP ⇌ ADP + CDP  (cytoplasm)
   Genes: Morganella_morganii_FDAARGOS_172__.RAST.CDS.590

14. Nucleoside-Diphosphate Kinase (ATP:CDP), EC 2.7.4.6
   ATP + CDP ⇌ ADP + CTP  (cytoplasm)
   Genes: Morganella_morganii_FDAARGOS_172__.RAST.CDS.833

15. dCTP deaminase, EC 3.5.4.13
   CTP + H2O + H+ → Ammonium + UTP  (cytoplasm)
   Genes: Morganella_morganii_FDAARGOS_172__.RAST.CDS.522

16. CTP Synthase (NH3), EC 6.3.4.2
   ATP + Ammonium + UTP → ADP + CTP + 2 H+ + phosphate  (cytoplasm)
   Genes: Morganella_morganii_FDAARGOS_172__.RAST.CDS.191

17. ribonucleoside-triphosphate reductase (CTP), EC 1.17.4.2
   CTP + Reduced thioredoxin → dCTP + H2O + Oxidized thioredoxin  (cytoplasm)
   Genes: Morganella_morganii_FDAARGOS_172__.RAST.CDS.2974

18. dCTP deaminase, EC 3.5.4.13
   dCTP + H2O + H+ → dUTP + Ammonium  (cytoplasm)
   Genes: Morganella_morganii_FDAARGOS_172__.RAST.CDS.522

19. Nucleoside-Diphosphate Kinase (ATP:dUDP), EC 2.7.4.6
   ATP + dUDP ⇌ ADP + dUTP  (cytoplasm)
   Genes: Morganella_morganii_FDAARGOS_172__.RAST.CDS.833

20. Nucleoside-Diphosphate Kinase (ATP:dCDP), EC 2.7.4.6
   ATP + dCDP ⇌ ADP + dCTP  (cytoplasm)
   Genes: Morganella_morganii_FDAARGOS_172__.RAST.CDS.833

21. UTPcytidine 5-phosphotransferase, EC 2.7.1.48
   Cytidine + UTP → CMP + H+ + UDP  (cytoplasm)
   Genes: Morganella_morganii_FDAARGOS_172__.RAST.CDS.521

22. Nucleoside-Diphosphate Kinase (ATP:UDP), EC 2.7.4.6
   ATP + UDP ⇌ ADP + UTP  (cytoplasm)
   Genes: Morganella_morganii_FDAARGOS_172__.RAST.CDS.833

23. ribonucleoside-triphosphate reductase (UTP), EC 1.17.4.2
   Reduced thioredoxin + UTP → dUTP + H2O + Oxidized thioredoxin  (cytoplasm)
   Genes: Morganella_morganii_FDAARGOS_172__.RAST.CDS.2974

24. Ribonucleoside-Diphosphate Reductase (CDP), EC 1.17.4.1
   CDP + Reduced thioredoxin → dCDP + H2O + Oxidized thioredoxin  (cytoplasm)
   Genes: Morganella_morganii_FDAARGOS_172__.RAST.CDS.984 or (Morganella_morganii_FDAARGOS_172__.RAST.CDS.368 and Morganella_morganii_FDAARGOS_172__.RAST.CDS.367 and Morganella_morganii_FDAARGOS_172__.RAST.CDS.366) or Morganella_morganii_FDAARGOS_172__.RAST.CDS.985

25. Cytidylate Kinase (dCMP), EC 2.7.4.13, 2.7.4.14, 2.7.4.25
   ATP + dCMP ⇌ ADP + dCDP  (cytoplasm)
   Genes: Morganella_morganii_FDAARGOS_172__.RAST.CDS.590

26. Deoxyguanylate Kinase (dGMP:ATP), EC 2.7.4.12, 2.7.4.13, 2.7.4.8
   ATP + dGMP ⇌ ADP + dGDP  (cytoplasm)
   Genes: Morganella_morganii_FDAARGOS_172__.RAST.CDS.3468

27. Nucleoside-Diphosphate Kinase (ATP:dGDP), EC 2.7.4.6
   ATP + dGDP ⇌ ADP + dGTP  (cytoplasm)
   Genes: Morganella_morganii_FDAARGOS_172__.RAST.CDS.833

28. Nucleoside triphosphate tripolyhydrolase, EC 3.1.5.1
   dGTP + H2O → Deoxyguanosine + triphosphate(5-)  (cytoplasm)
   Genes: Morganella_morganii_FDAARGOS_172__.RAST.CDS.185

29. adenylate kinase (Inorganic triphosphate), EC 2.7.4.3
   AMP + triphosphate(5-) ⇌ ADP + Diphosphate  (cytoplasm)
   Genes: Morganella_morganii_FDAARGOS_172__.RAST.CDS.2459

30. Deoxyuridine Kinase (ATP:Deoxyuridine), EC 2.7.1.145, 2.7.1.21
   ATP + Deoxyuridine → ADP + dUMP + H+  (cytoplasm)
   Genes: Morganella_morganii_FDAARGOS_172__.RAST.CDS.1495

31. Thymidylate Synthase, EC 2.1.1.45
   dUMP + 5,10-Methylenetetrahydrofolate → 7,8-Dihydrofolate + dTMP  (cytoplasm)
   Genes: Morganella_morganii_FDAARGOS_172__.RAST.CDS.3817

32. DTMP Kinase, EC 2.7.4.12, 2.7.4.13, 2.7.4.9
   ATP + dTMP → ADP + dTDP  (cytoplasm)
   Genes: Morganella_morganii_FDAARGOS_172__.RAST.CDS.1986

33. Nucleoside-Diphosphate Kinase (ATP:dTDP), EC 2.7.4.6
   ATP + dTDP ⇌ ADP + dTTP  (cytoplasm)
   Genes: Morganella_morganii_FDAARGOS_172__.RAST.CDS.833

34. Deoxyuridine Phosphorylase, EC 2.4.2.1, 2.4.2.2, 2.4.2.3, 2.4.2.4
   Deoxyuridine + phosphate ⇌ 2-Deoxy-D-ribose 1-phosphate + uracil  (cytoplasm)
   Genes: Morganella_morganii_FDAARGOS_172__.RAST.CDS.687 or Morganella_morganii_FDAARGOS_172__.RAST.CDS.241 or Morganella_morganii_FDAARGOS_172__.RAST.CDS.3702 or Morganella_morganii_FDAARGOS_172__.RAST.CDS.2131

35. guanosine-5-triphosphate,3-diphosphate diphosphatase, EC 3.6.1.40
   Guanosine 3-diphosphate 5-triphosphate + H2O → H+ + phosphate + Guanosine 3,5-bis(diphosphate)  (cytoplasm)
   Genes: Morganella_morganii_FDAARGOS_172__.RAST.CDS.3087

36. guanosine-3,5-bis(diphosphate) 3-diphosphatase, EC 3.1.7.2
   H2O + Guanosine 3,5-bis(diphosphate) → GDP + Diphosphate  (cytoplasm)
   Genes: Morganella_morganii_FDAARGOS_172__.RAST.CDS.3466

37. IMP Dehydrogenase, EC 1.1.1.205
   H2O + IMP + NAD+ → H+ + NADH + Xanthosine 5-phosphate  (cytoplasm)
   Genes: Morganella_morganii_FDAARGOS_172__.RAST.CDS.1089

38. GMP Synthase, EC 6.3.5.2
   ATP + L-glutamine + H2O + Xanthosine 5-phosphate → AMP + L-glutamate + GMP + 2 H+ + Diphosphate  (cytoplasm)
   Genes: Morganella_morganii_FDAARGOS_172__.RAST.CDS.1090

39. Guanylate Kinase (GMP:ATP), EC 2.7.4.8
   ATP + GMP ⇌ ADP + GDP  (cytoplasm)
   Genes: Morganella_morganii_FDAARGOS_172__.RAST.CDS.3468

40. guanylate kinase (GMPdATP), EC 2.7.4.8
   dATP + GMP ⇌ dADP + GDP  (cytoplasm)
   Genes: Morganella_morganii_FDAARGOS_172__.RAST.CDS.3468

41. Nucleoside-Diphosphate Kinase (ATP:dADP), EC 2.7.4.6
   ATP + dADP ⇌ ADP + dATP  (cytoplasm)
   Genes: Morganella_morganii_FDAARGOS_172__.RAST.CDS.833

42. ATP:AMP Phosphotransferase Ec:2.7.4.11
   ATP + dAMP(2-) ⇌ ADP + dADP  (cytoplasm)
   Genes: Morganella_morganii_FDAARGOS_172__.RAST.CDS.2459

43. 5-Nucleotidase (GMP), EC 3.1.3.5
   GMP + H2O → Guanosine + phosphate  (cytoplasm)
   Genes: Morganella_morganii_FDAARGOS_172__.RAST.CDS.2453

44. Guanosine ribohydrolase, EC 3.2.2.1
   Guanosine + H2O → Guanine + D-ribose  (cytoplasm)
   Genes: Morganella_morganii_FDAARGOS_172__.RAST.CDS.2818

45. guanosine kinase, EC 2.7.1.73
   ATP + Guanosine → ADP + GMP + H+  (cytoplasm)
   Genes: Morganella_morganii_FDAARGOS_172__.RAST.CDS.2456

46. 5-Nucleotidase (XMP), EC 3.1.3.5
   H2O + Xanthosine 5-phosphate → phosphate + xanthosine  (cytoplasm)
   Genes: Morganella_morganii_FDAARGOS_172__.RAST.CDS.2453

47. Purine-Nucleoside Phosphorylase (Xanthosine), EC 2.4.2.-, 2.4.2.1
   phosphate + xanthosine ⇌ alpha-D-Ribose 1-phosphate + Xanthine  (cytoplasm)
   Genes: Morganella_morganii_FDAARGOS_172__.RAST.CDS.3702 or Morganella_morganii_FDAARGOS_172__.RAST.CDS.2131 or Morganella_morganii_FDAARGOS_172__.RAST.CDS.687 or Morganella_morganii_FDAARGOS_172__.RAST.CDS.241

48. Purine-Nucleoside Phosphorylase (Adenosine), EC 2.4.2.1
   Adenosine + phosphate ⇌ Adenine + alpha-D-Ribose 1-phosphate  (cytoplasm)
   Genes: Morganella_morganii_FDAARGOS_172__.RAST.CDS.3702 or Morganella_morganii_FDAARGOS_172__.RAST.CDS.2131 or Morganella_morganii_FDAARGOS_172__.RAST.CDS.687 or Morganella_morganii_FDAARGOS_172__.RAST.CDS.241

49. adenine deaminase, EC 3.5.4.2
   Adenine + H2O + H+ → Hypoxanthine + Ammonium  (cytoplasm)
   Genes: Morganella_morganii_FDAARGOS_172__.RAST.CDS.973

50. hypoxanthine dehydrogenase, EC 1.17.1.4
   H2O + Hypoxanthine + NAD+ → H+ + NADH + Xanthine  (cytoplasm)
   Genes: Morganella_morganii_FDAARGOS_172__.RAST.CDS.112 or Morganella_morganii_FDAARGOS_172__.RAST.CDS.111 or Morganella_morganii_FDAARGOS_172__.RAST.CDS.110

51. Xanthosine hydrolase, EC 3.2.2.8
   H2O + xanthosine → D-ribose + Xanthine  (cytoplasm)
   Genes: Morganella_morganii_FDAARGOS_172__.RAST.CDS.2818

52. Inosine hydrolase, EC 3.2.2.8
   H2O + Inosine → Hypoxanthine + D-ribose  (cytoplasm)
   Genes: Morganella_morganii_FDAARGOS_172__.RAST.CDS.2818

53. Nucleoside-Diphosphate Kinase (ATP:GDP), EC 2.7.4.6
   ATP + GDP ⇌ ADP + GTP  (cytoplasm)
   Genes: Morganella_morganii_FDAARGOS_172__.RAST.CDS.833

54. 5-Nucleotidase (dAMP), EC 3.1.3.5, 3.1.3.89
   dAMP(2-) + H2O → 2-deoxyadenosine + phosphate  (cytoplasm)
   Genes: Morganella_morganii_FDAARGOS_172__.RAST.CDS.2453

55. Deoxyadenosine Deaminase, EC 3.5.4.4
   2-deoxyadenosine + H2O + H+ → Deoxyinosine + Ammonium  (cytoplasm)
   Genes: Morganella_morganii_FDAARGOS_172__.RAST.CDS.1424

56. 5-Nucleotidase (AMP), EC 3.1.3.5
   AMP + H2O → Adenosine + phosphate  (cytoplasm)
   Genes: Morganella_morganii_FDAARGOS_172__.RAST.CDS.2453

57. 5-Nucleotidase (dGMP), EC 3.1.3.5, 3.1.3.89
   dGMP + H2O → Deoxyguanosine + phosphate  (cytoplasm)
   Genes: Morganella_morganii_FDAARGOS_172__.RAST.CDS.2453

58. Ribonucleoside-Diphosphate Reductase (ADP), EC 1.17.4.1
   ADP + Reduced thioredoxin → dADP + H2O + Oxidized thioredoxin  (cytoplasm)
   Genes: Morganella_morganii_FDAARGOS_172__.RAST.CDS.984 or (Morganella_morganii_FDAARGOS_172__.RAST.CDS.368 and Morganella_morganii_FDAARGOS_172__.RAST.CDS.366 and Morganella_morganii_FDAARGOS_172__.RAST.CDS.367) or Morganella_morganii_FDAARGOS_172__.RAST.CDS.985

59. Ribonucleoside-Diphosphate Reductase (GDP), EC 1.17.4.1
   GDP + Reduced thioredoxin → dGDP + H2O + Oxidized thioredoxin  (cytoplasm)
   Genes: Morganella_morganii_FDAARGOS_172__.RAST.CDS.984 or (Morganella_morganii_FDAARGOS_172__.RAST.CDS.366 and Morganella_morganii_FDAARGOS_172__.RAST.CDS.367 and Morganella_morganii_FDAARGOS_172__.RAST.CDS.368) or Morganella_morganii_FDAARGOS_172__.RAST.CDS.985

60. Ribonucleoside-Diphosphate Reductase (UDP), EC 1.17.4.1
   Reduced thioredoxin + UDP → dUDP + H2O + Oxidized thioredoxin  (cytoplasm)
   Genes: Morganella_morganii_FDAARGOS_172__.RAST.CDS.984 or (Morganella_morganii_FDAARGOS_172__.RAST.CDS.368 and Morganella_morganii_FDAARGOS_172__.RAST.CDS.366 and Morganella_morganii_FDAARGOS_172__.RAST.CDS.367) or Morganella_morganii_FDAARGOS_172__.RAST.CDS.985

61. ribonucleoside-triphosphate reductase (ATP), EC 1.17.4.2
   ATP + Reduced thioredoxin → dATP + H2O + Oxidized thioredoxin  (cytoplasm)
   Genes: Morganella_morganii_FDAARGOS_172__.RAST.CDS.2974

62. ribonucleoside-triphosphate reductase (GTP), EC 1.17.4.2
   GTP + Reduced thioredoxin → dGTP + H2O + Oxidized thioredoxin  (cytoplasm)
   Genes: Morganella_morganii_FDAARGOS_172__.RAST.CDS.2974

63. Thymidine Kinase (ATP:Thymidine), EC 2.7.1.145, 2.7.1.21
   ATP + Thymidine → ADP + dTMP + H+  (cytoplasm)
   Genes: Morganella_morganii_FDAARGOS_172__.RAST.CDS.1495

64. uridylate kinase (UMP), EC 2.7.4.22
   ATP + UMP → ADP + UDP  (cytoplasm)

65. ITPcytidine 5-phosphotransferase, EC 2.7.4.14
   Cytidine + ITP(3-) → CMP + H+ + IDP(3-)  (cytoplasm)
   Genes: Morganella_morganii_FDAARGOS_172__.RAST.CDS.590

66. Nucleoside-Diphosphate Kinase (ATP:IDP), EC 2.7.4.6
   ATP + IDP(3-) ⇌ ADP + ITP(3-)  (cytoplasm)
   Genes: Morganella_morganii_FDAARGOS_172__.RAST.CDS.833

Subsystem: Nucleotide interconversion